Pentose phosphate pathway in Veillonella ratti ACS-216-V-Col6b
Subsystem of AGORA 1.03 Veillonella ratti ACS-216-V-Col6b, a genome-scale metabolic model of Veillonella ratti ACS-216-V-Col6b. It holds 20 reactions and 17 genes.

1. Deoxyribokinase (DRBK), EC 2.7.1.15
   ATP + 2-deoxy-D-ribose → 2-deoxy-D-ribose 5-phosphate(2-) + ADP + proton  (cytosol)
   Genes: g.28045.CDS.323

2. 2-Deoxy-D-ribose-5-phosphate acetaldehyde-lyase (DRPAr)
   2-deoxy-D-ribose 5-phosphate(2-) ⇌ acetaldehyde + Glyceraldehyde 3-phosphate  (cytosol)
   Genes: g.28045.CDS.1555

3. Transaldolase (TALA), EC 2.2.1.2
   Glyceraldehyde 3-phosphate + Sedoheptulose 7-phosphate ⇌ D-Erythrose 4-phosphate + D-Fructose 6-phosphate  (cytosol)
   Genes: 883156.3.peg.1462

4. Sedoheptulose 1,7-bisphosphate D-glyceraldehyde-3-phosphate-lyase (FBA3), EC 4.1.2, 4.1.2.13
   Sedoheptulose 1,7-bisphosphate ⇌ Dihydroxyacetone phosphate + D-Erythrose 4-phosphate  (cytosol)
   Genes: g.28045.CDS.498

5. Transketolase (TKT2), EC 2.2.1.1
   D-Erythrose 4-phosphate + D-xylulose 5-phosphate(2-) ⇌ D-Fructose 6-phosphate + Glyceraldehyde 3-phosphate  (cytosol)
   Genes: 883156.3.peg.1919 or 883156.3.peg.1920

6. Transketolase (TKT1), EC 2.2.1.1
   alpha-D-Ribose 5-phosphate + D-xylulose 5-phosphate(2-) ⇌ Glyceraldehyde 3-phosphate + Sedoheptulose 7-phosphate  (cytosol)
   Genes: 883156.3.peg.1919 or 883156.3.peg.1920

7. ATPSedoheptulose 7-phosphate 1-phosphotransferase (PFK_3), EC 2.7.1, 2.7.1.11
   ATP + Sedoheptulose 7-phosphate → ADP + proton + Sedoheptulose 1,7-bisphosphate  (cytosol)
   Genes: g.28045.CDS.1768

8. 2-Deoxy-D-Ribose 1-Phosphate 1, 5-Phosphomutase Ec:5.4.2.7 (r0570)
   2-Deoxy-D-ribose 1-phosphate ⇌ 2-deoxy-D-ribose 5-phosphate(2-)  (cytosol)
   Genes: g.28045.CDS.2055

9. beta-D-Glucose-6-phosphateNADP+ 1-oxoreductase (G6PBDH), EC 1.1.1.363, 1.1.1.49
   beta-D-glucose 6-phosphate + Nicotinamide adenine dinucleotide phosphate ⇌ 6-phospho-D-glucono-1,5-lactone + proton + Nicotinamide adenine dinucleotide phosphate - reduced  (cytosol)
   Genes: 883156.3.peg.883

10. Glucose 6-Phosphate Dehydrogenase (G6PDH2r), EC 1.1.1.363, 1.1.1.49
   D-Glucose 6-phosphate + Nicotinamide adenine dinucleotide phosphate ⇌ 6-phospho-D-glucono-1,5-lactone + proton + Nicotinamide adenine dinucleotide phosphate - reduced  (cytosol)
   Genes: 883156.3.peg.883

11. 6-Phosphogluconolactonase (PGL), EC 3.1.1.31
   6-phospho-D-glucono-1,5-lactone + Water → 6-Phospho-D-gluconate + proton  (cytosol)
   Genes: 883156.3.peg.884

12. Phosphogluconate Dehydrogenase (GND), EC 1.1.1.351, 1.1.1.44
   6-Phospho-D-gluconate + Nicotinamide adenine dinucleotide phosphate → carbon dioxide + Nicotinamide adenine dinucleotide phosphate - reduced + D-ribulose 5-phosphate(2-)  (cytosol)
   Genes: 883156.3.peg.1417

13. Ribulose 5-Phosphate 3-Epimerase (RPE), EC 5.1.3.1
   D-ribulose 5-phosphate(2-) ⇌ D-xylulose 5-phosphate(2-)  (cytosol)
   Genes: g.28045.CDS.1765

14. Ribose-5-Phosphate Isomerase (RPI), EC 5.3.1.6
   alpha-D-Ribose 5-phosphate ⇌ D-ribulose 5-phosphate(2-)  (cytosol)
   Genes: 883156.3.peg.23

15. phosphogluconate dehydrogenase, NAD-dependent (GND2)
   6-Phospho-D-gluconate + Nicotinamide adenine dinucleotide → carbon dioxide + Nicotinamide adenine dinucleotide - reduced + D-ribulose 5-phosphate(2-)  (cytosol)
   Genes: g.28045.CDS.1512

16. gluconokinase (GNK), EC 2.7.1.12
   ATP + D-gluconate → 6-Phospho-D-gluconate + ADP + proton  (cytosol)
   Genes: g.28045.CDS.1077 or g.28045.CDS.1077

17. Phosphopentomutase (PPM), EC 5.4.2, 5.4.2.2, 5.4.2.7
   alpha-D-Ribose 1-phosphate ⇌ alpha-D-Ribose 5-phosphate  (cytosol)
   Genes: g.28045.CDS.2055

18. Phosphoribosylpyrophosphate Synthetase (PRPPS), EC 2.7.6.1
   ATP + alpha-D-Ribose 5-phosphate ⇌ AMP + proton + 5-Phospho-alpha-D-ribose 1-diphosphate  (cytosol)
   Genes: g.28045.CDS.1950

19. Ribokinase (RBK), EC 2.7.1.15
   ATP + D-ribose → ADP + proton + alpha-D-Ribose 5-phosphate  (cytosol)
   Genes: g.28045.CDS.323

20. D-Ribulokinase (RBK_D)
   ATP + D-ribulose → ADP + proton + D-ribulose 5-phosphate(2-)  (cytosol)
   Genes: g.28045.CDS.1105

Genes: g.28045.CDS.323, g.28045.CDS.1555, g.28045.CDS.498, 883156.3.peg.883, 883156.3.peg.1417, g.28045.CDS.1512, g.28045.CDS.1077, g.28045.CDS.1768, 883156.3.peg.884, g.28045.CDS.2055, g.28045.CDS.1950, g.28045.CDS.1105, g.28045.CDS.1765, 883156.3.peg.23, 883156.3.peg.1462, 883156.3.peg.1919, 883156.3.peg.1920